Cofactor and Prosthetic Group Biosynthesis in Silicibacter lacuscaerulensis ITI 1157
Subsystem of EMBL GEMs Silicibacter lacuscaerulensis ITI 1157, a genome-scale metabolic model of Silicibacter lacuscaerulensis ITI 1157. It holds 128 reactions and 105 genes.
The model file names no subsystems; reactions are grouped by the subsystem or pathway that their identifiers have in BiGG, VMH, KEGG or MetaCyc, so a group may be only a fragment of its pathway.

1. 4-amino-4-deoxychorismate synthase (ADCS), EC 2.6.1.85
   Chorismate + L-Glutamine → 4-amino-4-deoxychorismate + L-Glutamate  (cytosol)
   Genes: WP_005981605.1

2. 4-aminobenzoate synthase (ADCL), EC 4.1.3.38
   4-amino-4-deoxychorismate → 4-Aminobenzoate + H+ + Pyruvate  (cytosol)
   Genes: WP_005981605.1 or WP_005982471.1

3. Dihydropteroate synthase (DHPS2), EC 2.5.1.15
   4-Aminobenzoate + 6-hydroxymethyl-dihydropterin pyrophosphate → Dihydropteroate + Diphosphate  (cytosol)
   Genes: WP_005982262.1

4. Dihydrofolate synthase (DHFS), EC 6.3.2.17
   ATP + Dihydropteroate + L-Glutamate → ADP + 7,8-Dihydrofolate + H+ + Phosphate  (cytosol)
   Genes: WP_005976965.1 or WP_005982262.1

5. Dihydrofolate reductase (DHFR), EC 1.5.1.3
   7,8-Dihydrofolate + H+ + NADPH ⇌ NADP+ + 5,6,7,8-Tetrahydrofolate  (cytosol)

6. 1-deoxy-D-xylulose 5-phosphate synthase (DXPS), EC 2.2.1.7
   Glyceraldehyde 3-phosphate + H+ + Pyruvate → CO2 + 1-deoxy-D-xylulose 5-phosphate  (cytosol)
   Genes: WP_005979584.1

7. 1-deoxy-D-xylulose reductoisomerase (DXPRIi), EC 1.1.1.267
   1-deoxy-D-xylulose 5-phosphate + H+ + NADPH → 2-C-methyl-D-erythritol 4-phosphate + NADP+  (cytosol)
   Genes: WP_005983300.1

8. 2-C-methyl-D-erythritol 4-phosphate cytidylyltransferase (MEPCT), EC 2.7.7.60
   2-C-methyl-D-erythritol 4-phosphate + CTP + H+ → 4-(cytidine 5'-diphospho)-2-C-methyl-D-erythritol + Diphosphate  (cytosol)

9. 4-(cytidine 5'-diphospho)-2-C-methyl-D-erythritol kinase (CDPMEK), EC 2.7.1.148
   4-(cytidine 5'-diphospho)-2-C-methyl-D-erythritol + ATP → 2-phospho-4-(cytidine 5'-diphospho)-2-C-methyl-D-erythritol + ADP + H+  (cytosol)
   Genes: WP_005978992.1

10. 2-C-methyl-D-erythritol 2,4-cyclodiphosphate synthase (MECDPS), EC 4.6.1.12
   2-phospho-4-(cytidine 5'-diphospho)-2-C-methyl-D-erythritol → 2-C-methyl-D-erythritol 2,4-cyclodiphosphate + CMP  (cytosol)
   Genes: WP_005982809.1

11. 2C-methyl-D-erythritol 2,4 cyclodiphosphate dehydratase (MECDPDH2)
   2-C-methyl-D-erythritol 2,4-cyclodiphosphate + NADH → 1-hydroxy-2-methyl-2-(E)-butenyl 4-diphosphate + H2O + NAD+  (cytosol)
   Genes: WP_005982549.1

12. 1-hydroxy-2-methyl-2-(E)-butenyl 4-diphosphate reductase (dmpp) (DMPPS), EC 1.17.1.2
   H+ + 1-hydroxy-2-methyl-2-(E)-butenyl 4-diphosphate + NADH → Dimethylallyl diphosphate + H2O + NAD+  (cytosol)
   Genes: WP_005978047.1 or WP_005981330.1

13. Dimethylallyltranstransferase (DMATT), EC 2.5.1.1
   Dimethylallyl diphosphate + Isopentenyl diphosphate → Geranyl diphosphate + Diphosphate  (cytosol)
   Genes: WP_005979002.1 or WP_005979586.1

14. Geranyltranstransferase (GRTT), EC 2.5.1.10
   Geranyl diphosphate + Isopentenyl diphosphate → Farnesyl diphosphate + Diphosphate  (cytosol)
   Genes: WP_005979002.1 or WP_005979586.1

15. Heme O synthase (HEMEOS), EC 2.5.1.-
   Farnesyl diphosphate + H2O + Protoheme → Heme O + Diphosphate  (cytosol)
   Genes: WP_005977795.1

16. Octaprenyl pyrophosphate synthase (OCTDPS), EC 2.5.1.90
   Farnesyl diphosphate + 5 Isopentenyl diphosphate → All-trans-Octaprenyl diphosphate + 5 Diphosphate  (cytosol)
   Genes: WP_005979002.1

17. 1,4-dihydroxy-2-naphthoate octaprenyltransferase (DHNAOT)
   1,4-Dihydroxy-2-naphthoate + All-trans-Octaprenyl diphosphate → 2-Demethylmenaquinone 8 + CO2 + H+ + Diphosphate  (cytosol)

18. S-adenosylmethione:2-demethylmenaquinone methyltransferase (AMMQT8_2)
   2-Demethylmenaquinone 8 + S-Adenosyl-L-methionine → S-Adenosyl-L-homocysteine + H+ + Menaquinone 8  (cytosol)
   Genes: WP_005979284.1

19. L-aspartate oxidase (ASPO4)
   L-Aspartate + Menaquinone 8 → H+ + Iminoaspartate + Menaquinol 8  (cytosol)
   Genes: WP_040633102.1

20. Quinolinate synthase (QULNS), EC 2.5.1.72
   Dihydroxyacetone phosphate + Iminoaspartate → 2 H2O + Phosphate + Quinolinate  (cytosol)
   Genes: WP_005977326.1

21. Nicotinate-nucleotide diphosphorylase (carboxylating) (NNDPR), EC 2.4.2.19
   2 H+ + 5-Phospho-alpha-D-ribose 1-diphosphate + Quinolinate → CO2 + Nicotinate D-ribonucleotide + Diphosphate  (cytosol)
   Genes: WP_005977330.1

22. Undecaprenyl diphosphate synthase (UDCPDPS), EC 2.5.1, 2.5.1.31, 2.5.1.
   Farnesyl diphosphate + 8 Isopentenyl diphosphate → 8 Diphosphate + Undecaprenyl diphosphate  (cytosol)
   Genes: WP_005983304.1

23. Isopentenyl-diphosphate D-isomerase (IPDDI), EC 5.3.3.2
   Isopentenyl diphosphate ⇌ Dimethylallyl diphosphate  (cytosol)
   Genes: WP_005980096.1

24. 1-hydroxy-2-methyl-2-(E)-butenyl 4-diphosphate reductase (ipdp) (IPDPS), EC 1.17.1.2
   H+ + 1-hydroxy-2-methyl-2-(E)-butenyl 4-diphosphate + NADH → H2O + Isopentenyl diphosphate + NAD+  (cytosol)
   Genes: WP_005978047.1 or WP_005981330.1

25. Pyridoxine 5'-phosphate synthase (PDX5PS)
   1-deoxy-D-xylulose 5-phosphate + NAD+ + O-Phospho-4-hydroxy-L-threonine → CO2 + H+ + 2 H2O + NADH + Pyridoxine 5'-phosphate + Phosphate  (cytosol)
   Genes: WP_005981344.1 and WP_005982714.1

26. Pyridoxine 5'-phosphate oxidase (PDX5POi), EC 1.4.3.5
   O2 + Pyridoxine 5'-phosphate → Hydrogen peroxide + Pyridoxal 5'-phosphate  (cytosol)
   Genes: WP_005982404.1 or WP_040634745.1

27. D-alanine transaminase (ALATA_D2)
   D-Alanine + Pyridoxal 5'-phosphate → Pyridoxamine 5'-phosphate + Pyruvate  (cytosol)
   Genes: WP_005981854.1

28. Hypothetical enyme (HYPOE), EC 3.1.3.74
   H2O + Pyridoxamine 5'-phosphate → Phosphate + Pyridoxamine  (cytosol)

29. Pyridoxamine 5'-phosphate oxidase (PYAM5PO), EC 1.4.3.5
   H2O + O2 + Pyridoxamine 5'-phosphate → Hydrogen peroxide + Ammonium + Pyridoxal 5'-phosphate  (cytosol)
   Genes: WP_005982404.1 or WP_040634745.1

30. Alanine transaminase (ALATA_L2)
   L-Alanine + Pyridoxal 5'-phosphate → Pyridoxamine 5'-phosphate + Pyruvate  (cytosol)
   Genes: WP_005981854.1

31. Gamma-glutamylcysteine synthetase (GLUCYS), EC 6.3.2.2
   ATP + L-Cysteine + L-Glutamate → ADP + Gamma-L-Glutamyl-L-cysteine + H+ + Phosphate  (cytosol)

32. Glutathione synthetase (GTHS), EC 6.3.2.3
   ATP + Gamma-L-Glutamyl-L-cysteine + Glycine → ADP + Reduced glutathione + H+ + Phosphate  (cytosol)
   Genes: WP_005978831.1

33. Formaldehyde glutathione ligase (spontaneous) (FALGTHLs), EC 4.4.1.22
   Formaldehyde + Reduced glutathione ⇌ Hydroxymethylglutathione  (cytosol)
   Genes: none (spontaneous)

34. Formaldehyde dehydrogenase (FALDH2), EC 1.1.1, 1.1.1.284
   Hydroxymethylglutathione + NAD+ ⇌ S-Formylglutathione + H+ + NADH  (cytosol)
   Genes: WP_005980031.1

35. S-Formylglutathione hydralase (SFGTHi), EC 3.1.2.12
   S-Formylglutathione + H2O → Formate + Reduced glutathione + H+  (cytosol)
   Genes: WP_005976956.1

36. Glutathione oxidoreductase (GTHOr), EC 1.8.1.7
   Oxidized glutathione + H+ + NADPH ⇌ 2 Reduced glutathione + NADP+  (cytosol)
   Genes: WP_005982207.1

37. Glutamyl-tRNA synthetase (GLUTRS), EC 6.1.1.24
   ATP + L-Glutamate + TRNA (Glu) → AMP + L-Glutamyl-tRNA(Glu) + Diphosphate  (cytosol)
   Genes: WP_005978784.1 or WP_005982941.1

38. Glutamyl-tRNA reductase (GLUTRR), EC 1.2.1.70
   L-Glutamyl-tRNA(Glu) + H+ + NADPH → L-Glutamate 1-semialdehyde + NADP+ + TRNA (Glu)  (cytosol)

39. Glutamate-1-semialdehyde aminotransferase (G1SAT), EC 5.4.3.8
   L-Glutamate 1-semialdehyde ⇌ 5-Amino-4-oxopentanoate  (cytosol)
   Genes: WP_081443802.1

40. Porphobilinogen synthase (PPBNGS), EC 4.2.1.24
   2 5-Amino-4-oxopentanoate → H+ + 2 H2O + Porphobilinogen  (cytosol)
   Genes: WP_005982836.1

41. Hydroxymethylbilane synthase (HMBS), EC 4.3.1.8
   H2O + 4 Porphobilinogen → Hydroxymethylbilane + 4 Ammonium  (cytosol)
   Genes: WP_005979171.1

42. Uroporphyrinogen-III synthase (UPP3S), EC 4.2.1.75
   Hydroxymethylbilane → H2O + Uroporphyrinogen III  (cytosol)
   Genes: WP_005983493.1

43. Uroporphyrinogen methyltransferase (UPP3MT), EC 2.1.1.107
   2 S-Adenosyl-L-methionine + Uroporphyrinogen III → 2 S-Adenosyl-L-homocysteine + Dihydrosirohydrochlorin + H+  (cytosol)
   Genes: WP_005977194.1 or WP_005981989.1 or WP_005983493.1

44. Sirohydrochlorin dehydrogenase (NAD) (SHCHD2), EC 1.3.1.76
   Dihydrosirohydrochlorin + NAD+ → H+ + NADH + Sirohydrochlorin  (cytosol)
   Genes: WP_005977194.1 or WP_005983493.1

45. Sirohydrochlorin ferrochelatase (SHCHF), EC 4.99.1.4
   Fe2+ + Sirohydrochlorin → 3 H+ + Siroheme  (cytosol)
   Genes: WP_005977194.1 or WP_005983493.1

46. Uroporphyrinogen decarboxylase (uroporphyrinogen III) (UPPDC1), EC 4.1.1.37
   4 H+ + Uroporphyrinogen III → 4 CO2 + Coproporphyrinogen III  (cytosol)
   Genes: WP_005979168.1

47. Coproporphyrinogen oxidase (O2 required) (CPPPGO), EC 1.3.3.3
   Coproporphyrinogen III + 2 H+ + O2 → 2 CO2 + 2 H2O + Protoporphyrinogen IX  (cytosol)
   Genes: WP_005980719.1

48. Protoporphyrinogen oxidase (aerobic) (PPPGO), EC 1.3.3.4
   1.5 O2 + Protoporphyrinogen IX → 3 H2O + Protoporphyrin  (cytosol)
   Genes: WP_005979805.1 or WP_005980022.1 or WP_005982709.1

49. Ferrochelatase (FCLT), EC 4.99.1.1
   Fe2+ + Protoporphyrin → 2 H+ + Protoheme  (cytosol)
   Genes: WP_005979323.1

50. Oxygen Independent coproporphyrinogen-III oxidase (CPPPGO2), EC 1.3.99.22
   2 S-Adenosyl-L-methionine + Coproporphyrinogen III → 2 CO2 + 2 5'-Deoxyadenosine + 2 L-Methionine + Protoporphyrinogen IX  (cytosol)
   Genes: WP_005979821.1 or WP_005980615.1

51. 5'-deoxyadenosine nuclosidase (5DOAN)
   5'-Deoxyadenosine + H2O → 5'-deoxyribose + Adenine  (cytosol)

52. O-Phospho-4-hydroxy-L-threonine:2-oxoglutarate aminotransferase (OHPBAT), EC 2.6.1.52
   L-Glutamate + 2-Oxo-3-hydroxy-4-phosphobutanoate ⇌ 2-Oxoglutarate + O-Phospho-4-hydroxy-L-threonine  (cytosol)

53. 4-Hydroxy-L-threonine synthase (4HTHRS), EC 4.2.3.1
   H2O + O-Phospho-4-hydroxy-L-threonine → 4-Hydroxy-L-threonine + Phosphate  (cytosol)
   Genes: WP_005977779.1

54. 4-Hydroxy-L-threonine kinase (4HTHRK), EC 2.7.1
   4-Hydroxy-L-threonine + ATP → ADP + H+ + O-Phospho-4-hydroxy-L-threonine  (cytosol)

55. S-adenosylmethione:2-demthylmenaquinole methyltransferase (menaquinone 8) (AMMQLT8), EC 2.1.1.163
   2-Demethylmenaquinol 8 + S-Adenosyl-L-methionine → S-Adenosyl-L-homocysteine + H+ + Menaquinol 8  (cytosol)
   Genes: WP_005979284.1

56. Aspartate 1-decarboxylase (ASP1DC), EC 4.1.1.15
   L-Aspartate + H+ → Beta-Alanine + CO2  (cytosol)
   Genes: WP_005979974.1

57. Pantothenate synthase (PANTS), EC 6.3.2.1
   Beta-Alanine + ATP + (R)-Pantoate → AMP + H+ + (R)-Pantothenate + Diphosphate  (cytosol)
   Genes: WP_005980102.1

58. Pantothenate kinase (PNTK), EC 2.7.1.33
   ATP + (R)-Pantothenate → D-4'-Phosphopantothenate + ADP + H+  (cytosol)
   Genes: WP_005984011.1

59. Phosphopantothenate-cysteine ligase (PPNCL2), EC 6.3.2.5
   D-4'-Phosphopantothenate + CTP + L-Cysteine → N-((R)-4-Phosphopantothenoyl)-L-cysteine + CMP + H+ + Diphosphate  (cytosol)
   Genes: WP_005978817.1 or WP_040633767.1

60. Phosphopantothenoylcysteine decarboxylase (PPCDC), EC 4.1.1.36
   N-((R)-4-Phosphopantothenoyl)-L-cysteine + H+ → CO2 + Pantetheine 4'-phosphate  (cytosol)
   Genes: WP_005978817.1 or WP_040633767.1

61. Pantetheine-phosphate adenylyltransferase (PTPATi), EC 2.7.7.3
   ATP + H+ + Pantetheine 4'-phosphate → Dephospho-CoA + Diphosphate  (cytosol)
   Genes: WP_005983421.1

62. Dephospho-CoA kinase (DPCOAK), EC 2.7.1.24
   ATP + Dephospho-CoA → ADP + CoA + H+  (cytosol)
   Genes: WP_005979799.1

63. L-aspartate oxidase (ASPO3)
   L-Aspartate + Ubiquinone-8 → H+ + Iminoaspartate + Ubiquinol-8  (cytosol)
   Genes: WP_040633102.1

64. L-aspartate oxidase (ASPO5), EC 1.5.99
   L-Aspartate + Fumarate → H+ + Iminoaspartate + Succinate  (cytosol)
   Genes: WP_040633102.1

65. L-aspartate oxidase (ASPO6), EC 1.4.3.16
   L-Aspartate + O2 → H+ + Hydrogen peroxide + Iminoaspartate  (cytosol)
   Genes: WP_040633102.1

66. Biotin synthase (ala-L producing) (BTS2)
   L-Cysteine + Dethiobiotin → L-Alanine + Biotin + 2 H+  (cytosol)
   Genes: WP_005977039.1

67. Biotin synthase (BTS3r), EC 2.8.1.6
   Dethiobiotin + 2 Sulfur ⇌ Biotin + Hydrogen sulfide  (cytosol)

68. Biotin synthase (BTS4), EC 2.8.1.6
   S-Adenosyl-L-methionine + Dethiobiotin + Sulfur → Biotin + 5'-Deoxyadenosine + H+ + L-Methionine  (cytosol)
   Genes: WP_005977039.1

69. Cyclic pyranopterin monophosphate synthase (CPMPS), EC 4.1.99.18
   GTP + H2O → Cyclic pyranopterin monophosphate + Diphosphate  (cytosol)
   Genes: WP_005982948.1 and WP_040634186.1

70. Molybdopterin synthase (MPTS)
   Cyclic pyranopterin monophosphate + Cu2+ + 2 MoaD Protein with thiocarboxylate → 5 H+ + 2 MoaD Protein with carboxylate + Molybdopterin  (cytosol)
   Genes: WP_005979137.1 and WP_005979139.1

71. Molybdopterin synthase sulfurylase (MPTSS)
   ATP + H+ + MoaD Protein with carboxylate → MoaD Protein with bound AMP + Diphosphate  (cytosol)

72. MoaD sulfuration (nadh, assumed) (MOADSUx)
   IscS with bound sulfur + MoaD Protein with bound AMP + NADH → AMP + IscS sulfur acceptor protein + MoaD Protein with thiocarboxylate + NAD+  (cytosol)

73. ISC Cysteine desulfuration (ICYSDS)
   L-Cysteine + IscS sulfur acceptor protein → L-Alanine + IscS with bound sulfur  (cytosol)
   Genes: WP_005983168.1

74. Molybdopterin adenylyltransferase (MPTAT), EC 2.7.7.75
   ATP + H+ + Molybdopterin → Adenylated molybdopterin + Diphosphate  (cytosol)
   Genes: WP_005979072.1

75. Bis-molybdenum cofactor synthase (BMOCOS)
   Molybdenum cofactor + Adenylated molybdopterin → AMP + Bis-molybdenum cofactor + Cu2+  (cytosol)
   Genes: WP_005979034.1 or WP_005982947.1

76. Bis-molybdopterin guanine dinucleotide synthase (single GDP) (BMOGDS1)
   Bis-molybdenum cofactor + GTP + H+ → Bis-molybdopterin mono-guanine dinucleotide + Diphosphate  (cytosol)
   Genes: WP_005979036.1 or WP_005979038.1 or WP_050775500.1 or (WP_005979036.1 and WP_005979038.1)

77. Bis-molybdopterin guanine dinucleotide synthase (BMOGDS2)
   Bis-molybdopterin mono-guanine dinucleotide + GTP + H+ → Bis-molybdopterin guanine dinucleotide + Diphosphate  (cytosol)
   Genes: WP_005979036.1 or WP_005979038.1 or WP_050775500.1 or (WP_005979036.1 and WP_005979038.1)

78. Molybdenum cofactor synthase (MOCOS)
   2 H+ + Molybdate + Adenylated molybdopterin → AMP + Cu2+ + H2O + Molybdenum cofactor  (cytosol)
   Genes: WP_005979034.1 or WP_005982947.1

79. 3,4-Dihydroxy-2-butanone-4-phosphate synthase (DB4PS), EC 4.1.99.12
   D-Ribulose 5-phosphate → 3,4-dihydroxy-2-butanone 4-phosphate + Formate + H+  (cytosol)
   Genes: WP_005980467.1 or WP_005983875.1

80. Riboflavin synthase (RBFSa), EC 2.5.1.78
   4-(1-D-Ribitylamino)-5-aminouracil + 3,4-dihydroxy-2-butanone 4-phosphate → 6,7-Dimethyl-8-(1-D-ribityl)lumazine + 2 H2O + Phosphate  (cytosol)
   Genes: WP_005983872.1

81. Riboflavin synthase (RBFSb), EC 2.5.1.9
   2 6,7-Dimethyl-8-(1-D-ribityl)lumazine → 4-(1-D-Ribitylamino)-5-aminouracil + Riboflavin  (cytosol)
   Genes: WP_005983872.1 or WP_005983878.1

82. Riboflavin kinase (RBFK), EC 2.7.1.26
   ATP + Riboflavin → ADP + FMN + H+  (cytosol)
   Genes: WP_005980194.1 or WP_005981527.1

83. FMN adenylyltransferase (FMNAT), EC 2.7.7.2
   ATP + FMN + H+ → FAD + Diphosphate  (cytosol)
   Genes: WP_005981527.1

84. FMN reductase (FMNRx), EC 1.5.1.42
   FMN + H+ + NADH → Reduced FMN + NAD+  (cytosol)
   Genes: WP_005980215.1

85. 1,4-dihydroxy-2-napthoyl-CoA synthase (DHNCOAS)
   H+ + O-Succinylbenzoyl-CoA → 1,4-dihydroxy-2-napthoyl-CoA + H2O  (cytosol)

86. 1,4-dihydroxy-2-napthoyl-CoA thioesterase (DHNCOAT)
   1,4-dihydroxy-2-napthoyl-CoA + H2O → CoA + 1,4-Dihydroxy-2-naphthoate + H+  (cytosol)
   Genes: WP_005977904.1

87. 1-Deoxy-D-xylulose kinase (DXYLK), EC 2.7.1
   ATP + 1-deoxy-D-xylulose → ADP + 1-deoxy-D-xylulose 5-phosphate + H+  (cytosol)
   Genes: WP_005977312.1

88. Erythrose 4-phosphate dehydrogenase (E4PD), EC 1.2.1.72
   D-Erythrose 4-phosphate + H2O + NAD+ ⇌ 4-Phospho-D-erythronate + 2 H+ + NADH  (cytosol)
   Genes: WP_005983414.1

89. Erythronate 4-phosphate (4per) dehydrogenase (PERD), EC 1.1.1.290
   4-Phospho-D-erythronate + NAD+ ⇌ H+ + NADH + 2-Oxo-3-hydroxy-4-phosphobutanoate  (cytosol)
   Genes: WP_005980326.1

90. GDP diphosphokinase (GDPDPK), EC 2.7.6.5
   ATP + GDP → AMP + H+ + Guanosine 3',5'-bis(diphosphate)  (cytosol)
   Genes: WP_005981340.1

91. Guanosine-3',5'-bis(diphosphate) 3'-diphosphatase (PPGPPDP), EC 3.1.7.2
   H2O + Guanosine 3',5'-bis(diphosphate) → GDP + Diphosphate  (cytosol)
   Genes: WP_005981340.1

92. Glutathione hydralase (periplasmic) (GTHRDHpp), EC 3.4.19, 3.4.19.13
   Reduced glutathione + H2O → Cys-Gly + L-Glutamate  (periplasm)

93. GTP cyclohydrolase I (GTPCI), EC 3.5.4.16
   GTP + H2O → 2-Amino-4-hydroxy-6-(erythro-1,2,3-trihydroxypropyl)dihydropteridine triphosphate + Formate + H+  (cytosol)

94. Dihydroneopterin triphosphate pyrophosphatase (DNTPPA), EC 3.6.1.67
   2-Amino-4-hydroxy-6-(erythro-1,2,3-trihydroxypropyl)dihydropteridine triphosphate + H2O → Dihydroneopterin monophosphate + H+ + Diphosphate  (cytosol)
   Genes: WP_005979926.1 or WP_005980075.1 or WP_005980217.1 or WP_005980641.1

95. Dihydroneopterin monophosphate dephosphorylase (DNMPPA), EC 3.6.1.-
   Dihydroneopterin monophosphate + H2O → Dihydroneopterin + Phosphate  (cytosol)
   Genes: WP_005980075.1 or WP_005980217.1 or WP_005980641.1

96. Dihydroneopterin aldolase reversible (DHNPA2r), EC 4.1.2.25
   Dihydroneopterin ⇌ 6-hydroxymethyl dihydropterin + Glycolaldehyde  (cytosol)
   Genes: WP_005977921.1 or WP_040633895.1

97. 6-hydroxymethyl-dihydropterin pyrophosphokinase (HPPK2), EC 2.7.6.3
   6-hydroxymethyl dihydropterin + ATP → 6-hydroxymethyl-dihydropterin pyrophosphate + AMP + H+  (cytosol)
   Genes: WP_005981336.1

98. GTP cyclohydrolase II (25drapp) (GTPCII2), EC 3.5.4.25
   GTP + 3 H2O → 2,5-Diamino-6-(ribosylamino)-4-(3H)-pyrimidinone 5'-phosphate + Formate + 2 H+ + Diphosphate  (cytosol)
   Genes: WP_005980467.1 or WP_005983875.1

99. Diaminohydroxyphosphoribosylaminopryrimidine deaminase (25drapp) (DHPPDA2), EC 3.5.4.26
   2,5-Diamino-6-(ribosylamino)-4-(3H)-pyrimidinone 5'-phosphate + H+ + H2O → 5-Amino-6-(5'-phosphoribosylamino)uracil + Ammonium  (cytosol)
   Genes: WP_040634813.1

100. 5-amino-6-(5-phosphoribosylamino)uracil reductase (APRAUR), EC 1.1.1.193
   5-Amino-6-(5'-phosphoribosylamino)uracil + H+ + NADPH → 5-Amino-6-(5'-phosphoribitylamino)uracil + NADP+  (cytosol)
   Genes: WP_040634813.1

101. Pyrimidine phosphatase (PMDPHT), EC 3.1.3.-
   5-Amino-6-(5'-phosphoribitylamino)uracil + H2O → 4-(1-D-Ribitylamino)-5-aminouracil + Phosphate  (cytosol)

102. GTP diphosphokinase (GTPDPK), EC 2.7.6.5
   ATP + GTP → AMP + Guanosine 3'-diphosphate 5'-triphosphate + H+  (cytosol)
   Genes: WP_005981340.1

103. Guanosine 3'-diphosphate 5'-triphosphate 3'-diphosphatase (GDPTPDP), EC 3.1.7.2
   Guanosine 3'-diphosphate 5'-triphosphate + H2O → GTP + Diphosphate  (cytosol)
   Genes: WP_005981340.1

104. Guanosine-5'-triphosphate,3'-diphosphate diphosphatase (GTPDPDP), EC 3.6.1.40
   Guanosine 3'-diphosphate 5'-triphosphate + H2O → H+ + Phosphate + Guanosine 3',5'-bis(diphosphate)  (cytosol)
   Genes: WP_005983222.1

105. Hydroxyethylthiazole kinase (HETZK), EC 2.7.1.50
   4-Methyl-5-(2-hydroxyethyl)-thiazole + ATP → 4-Methyl-5-(2-phosphoethyl)-thiazole + ADP + H+  (cytosol)

106. Thiamine-phosphate diphosphorylase (TMPPP), EC 2.5.1.3
   2-Methyl-4-amino-5-hydroxymethylpyrimidine diphosphate + 4-Methyl-5-(2-phosphoethyl)-thiazole + H+ → Diphosphate + Thiamin monophosphate  (cytosol)
   Genes: WP_005979903.1 or WP_005982869.1

107. Thiamine-phosphate kinase (TMPK), EC 2.7.4.16
   ATP + Thiamin monophosphate → ADP + Thiamine diphosphate  (cytosol)

108. Thiamin pyrophosphatase (TDP), EC 3.6.1.15
   H2O + Thiamine diphosphate → H+ + Phosphate + Thiamin monophosphate  (cytosol)
   Genes: WP_005979066.1

109. Acidphosphatase (THMDP), EC 3.1.3.2
   2 H2O + Thiamine diphosphate → H+ + 2 Phosphate + Thiamin  (cytosol)

110. Thiamine kinase (TMK), EC 2.7.1.89
   ATP + Thiamin → ADP + H+ + Thiamin monophosphate  (cytosol)
   Genes: WP_073279664.1

111. Hydroxymethylpyrimidine kinase (ATP) (HMPK1), EC 2.7.1.49
   4-Amino-5-hydroxymethyl-2-methylpyrimidine + ATP → 4-Amino-2-methyl-5-phosphomethylpyrimidine + ADP + H+  (cytosol)
   Genes: WP_005982869.1 or WP_040634425.1

112. Phosphomethylpyrimidine kinase (PMPK), EC 2.7.4.7
   4-Amino-2-methyl-5-phosphomethylpyrimidine + ATP → 2-Methyl-4-amino-5-hydroxymethylpyrimidine diphosphate + ADP  (cytosol)
   Genes: WP_005982869.1 or WP_040634425.1

113. 2-Methyl-4-amino-5-hydroxymethylpyrimidine diphosphatase (2MAHMP)
   2-Methyl-4-amino-5-hydroxymethylpyrimidine diphosphate + H2O → 4-Amino-2-methyl-5-phosphomethylpyrimidine + H+ + Phosphate  (cytosol)
   Genes: WP_005979066.1

114. 3-methyl-2-oxobutanoate hydroxymethyltransferase (MOHMT), EC 2.1.2.11
   3-Methyl-2-oxobutanoate + H2O + 5,10-Methylenetetrahydrofolate → 2-Dehydropantoate + 5,6,7,8-Tetrahydrofolate  (cytosol)
   Genes: WP_005980105.1

115. 2-dehydropantoate 2-reductase (DPR), EC 1.1.1.169
   2-Dehydropantoate + H+ + NADPH → NADP+ + (R)-Pantoate  (cytosol)
   Genes: WP_005977656.1 or WP_005982265.1

116. NAD diphosphatase (NADDP), EC 3.6.1.9
   H2O + NAD+ → AMP + 2 H+ + NMN  (cytosol)
   Genes: WP_005983274.1 or WP_040633620.1

117. NAD kinase (NADK), EC 2.7.1.23
   ATP + NAD+ → ADP + H+ + NADP+  (cytosol)
   Genes: WP_040633824.1

118. NAD synthase (nh3) (NADS1), EC 6.3.1.5
   ATP + Deamino-NAD+ + Ammonium → AMP + H+ + NAD+ + Diphosphate  (cytosol)
   Genes: WP_040634332.1

119. Nicotinamidase (NNAM), EC 3.5.1.19
   H2O + Nicotinamide → Nicotinate + Ammonium  (cytosol)
   Genes: WP_005980124.1 or WP_005980977.1

120. Nicotinic acid mononucleotide pyrophosphorylase (NAMNPP), EC 6.3.4.21
   ATP + H2O + Nicotinate + 5-Phospho-alpha-D-ribose 1-diphosphate → ADP + Nicotinate D-ribonucleotide + Phosphate + Diphosphate  (cytosol)
   Genes: WP_005980120.1

121. Pyridoxal kinase (PYDXK), EC 2.7.1.35
   ATP + Pyridoxal → ADP + H+ + Pyridoxal 5'-phosphate  (cytosol)

122. Ribosylnicotinamide kinase (RNMK), EC 2.7.1.22
   ATP + N Ribosylnicotinamide C11H15N2O5 → ADP + H+ + NMN  (cytosol)
   Genes: WP_005981683.1

123. Biotin synthase (BTS5)
   [2Fe-2S] iron-sulfur cluster + S-Adenosyl-L-methionine + Dethiobiotin → [2Fe-1S] desulfurated iron-sulfur cluster + Biotin + 5'-Deoxyadenosine + H+ + L-Methionine  (cytosol)
   Genes: WP_005977039.1

124. SUF [2Fe-2S] regeneration (S2FE2SR)
   [2Fe-1S] desulfurated iron-sulfur cluster + ATP + H2O + SufBCD scaffold complex + SufSE with bound sulfur → ADP + 5 H+ + Phosphate + SufBCD with bound [2Fe-2S] cluster + SufSE sulfur acceptor complex  (cytosol)

125. SUF [2Fe-2S] Transfer (S2FE2ST)
   4 H+ + SufBCD with bound [2Fe-2S] cluster → [2Fe-2S] iron-sulfur cluster + SufBCD scaffold complex  (cytosol)

126. SUF Cysteine desulfuration (SCYSDS)
   L-Cysteine + SufSE sulfur acceptor complex → L-Alanine + SufSE with bound sulfur  (cytosol)
   Genes: WP_005982930.1 and WP_005983152.1

127. Iron-sulfur cluster damage (peroxide, spontaneous) (FESD1s)
   2 [4Fe-4S] iron-sulfur cluster + 2 H+ + Hydrogen peroxide → 2 [3Fe-4S] damaged iron-sulfur cluster + 2 Fe3+ + 2 H2O  (cytosol)
   Genes: none (spontaneous)

128. Iron-sulfur cluster repair (FESR)
   [3Fe-4S] damaged iron-sulfur cluster + Fe2+ → [4Fe-4S] iron-sulfur cluster  (cytosol)
   Genes: WP_005983962.1